# HL.SW.v1.0.G025417 targets

Organism: Humulus lupulus
Source: PlantRegMap
Method: promoter scan with the factor's binding motif, no further support

Genes with the motif in their promoter (130):
HL.SW.v1.0.G000559, HL.SW.v1.0.G000623, HL.SW.v1.0.G001000, HL.SW.v1.0.G001300, HL.SW.v1.0.G001584, HL.SW.v1.0.G002149, HL.SW.v1.0.G002158, HL.SW.v1.0.G002286, HL.SW.v1.0.G002603, HL.SW.v1.0.G003138, HL.SW.v1.0.G003359, HL.SW.v1.0.G005365, HL.SW.v1.0.G005703, HL.SW.v1.0.G006371, HL.SW.v1.0.G006645, HL.SW.v1.0.G007123, HL.SW.v1.0.G007311, HL.SW.v1.0.G007398, HL.SW.v1.0.G007478, HL.SW.v1.0.G008078, HL.SW.v1.0.G008523, HL.SW.v1.0.G008622, HL.SW.v1.0.G008922, HL.SW.v1.0.G009306, HL.SW.v1.0.G009720,
HL.SW.v1.0.G009957, HL.SW.v1.0.G010359, HL.SW.v1.0.G010848, HL.SW.v1.0.G011088, HL.SW.v1.0.G011493, HL.SW.v1.0.G011589, HL.SW.v1.0.G011701, HL.SW.v1.0.G011872, HL.SW.v1.0.G012014, HL.SW.v1.0.G012281, HL.SW.v1.0.G012989, HL.SW.v1.0.G013536, HL.SW.v1.0.G014497, HL.SW.v1.0.G014548, HL.SW.v1.0.G014924, HL.SW.v1.0.G014954, HL.SW.v1.0.G014984, HL.SW.v1.0.G015382, HL.SW.v1.0.G015632, HL.SW.v1.0.G016015, HL.SW.v1.0.G016715, HL.SW.v1.0.G016758, HL.SW.v1.0.G016957, HL.SW.v1.0.G017387, HL.SW.v1.0.G017509,
HL.SW.v1.0.G017558, HL.SW.v1.0.G017593, HL.SW.v1.0.G018921, HL.SW.v1.0.G019257, HL.SW.v1.0.G019296, HL.SW.v1.0.G019352, HL.SW.v1.0.G019354, HL.SW.v1.0.G020713, HL.SW.v1.0.G020729, HL.SW.v1.0.G021954, HL.SW.v1.0.G022570, HL.SW.v1.0.G023598, HL.SW.v1.0.G024246, HL.SW.v1.0.G024829, HL.SW.v1.0.G025167, HL.SW.v1.0.G025702, HL.SW.v1.0.G025902, HL.SW.v1.0.G026282, HL.SW.v1.0.G026518, HL.SW.v1.0.G027075, HL.SW.v1.0.G027450, HL.SW.v1.0.G028379, HL.SW.v1.0.G028455, HL.SW.v1.0.G028505, HL.SW.v1.0.G029812,
HL.SW.v1.0.G029922, HL.SW.v1.0.G029961, HL.SW.v1.0.G030189, HL.SW.v1.0.G030389, HL.SW.v1.0.G031073, HL.SW.v1.0.G031293, HL.SW.v1.0.G031308, HL.SW.v1.0.G033128, HL.SW.v1.0.G033279, HL.SW.v1.0.G033347, HL.SW.v1.0.G033939, HL.SW.v1.0.G034024, HL.SW.v1.0.G034133, HL.SW.v1.0.G034134, HL.SW.v1.0.G035015, HL.SW.v1.0.G035341, HL.SW.v1.0.G035375, HL.SW.v1.0.G035688, HL.SW.v1.0.G036070, HL.SW.v1.0.G036610, HL.SW.v1.0.G037023, HL.SW.v1.0.G037210, HL.SW.v1.0.G037814, HL.SW.v1.0.G037931, HL.SW.v1.0.G038028,
HL.SW.v1.0.G038095, HL.SW.v1.0.G038300, HL.SW.v1.0.G039116, HL.SW.v1.0.G039117, HL.SW.v1.0.G039284, HL.SW.v1.0.G039769, HL.SW.v1.0.G039781, HL.SW.v1.0.G039839, HL.SW.v1.0.G040084, HL.SW.v1.0.G040341, HL.SW.v1.0.G040515, HL.SW.v1.0.G040795, HL.SW.v1.0.G040915, HL.SW.v1.0.G041198, HL.SW.v1.0.G041958, HL.SW.v1.0.G042081, HL.SW.v1.0.G042304, HL.SW.v1.0.G042380, HL.SW.v1.0.G042907, HL.SW.v1.0.G042958, HL.SW.v1.0.G043568, HL.SW.v1.0.G043991, HL.SW.v1.0.G044556, HL.SW.v1.0.G044764, HL.SW.v1.0.G044766,
HL.SW.v1.0.G044996, HL.SW.v1.0.G045268, HL.SW.v1.0.G045410, HL.SW.v1.0.G045562, HL.SW.v1.0.G046585
